# Cell cycle organisation > DNA replication > maturation > ribonuclease H2 complex > subunit A

Organism: Musa acuminata
Source: MapMan bin assignment (PLAZA 5.0)

Genes assigned to this bin (1):
- Ma02_g02890

Identifier: 13.2.4.1.1
Parent bin: Cell cycle organisation > DNA replication > maturation > ribonuclease H2 complex
